A KEGG organism pathway
Organism: Sulfurimonas sp. CVO (Prokaryotes > Bacteria > Campylobacterota > Sulfurimonas)
Genes are placed on KEGG's reference pathway by orthology. The organism may not use every step.

[Reaction sequence 1]
Step 1: L-Glutamate => L-Glutamyl 5-phosphate. ATP + L-Glutamate <=> ADP + L-Glutamyl 5-phosphate (R00239, EC 2.7.2.11). Catalysed by glutamate 5-kinase: proB (CVO_01770), proB (CVO_02895), proB (CVO_06085).
Step 2: L-Glutamyl 5-phosphate => L-Glutamate 5-semialdehyde. L-Glutamate 5-semialdehyde + Orthophosphate + NADP+ <=> L-Glutamyl 5-phosphate + NADPH + H+ (R03313, EC 1.2.1.41). Catalysed by glutamate-5-semialdehyde dehydrogenase: CVO_05885.
Step 3: L-Glutamate 5-semialdehyde <=> (S)-1-Pyrroline-5-carboxylate. L-Glutamate 5-semialdehyde <=> (S)-1-Pyrroline-5-carboxylate + H2O (R03314). Non-enzymatic.
Step 4: (S)-1-Pyrroline-5-carboxylate <=> L-Proline. L-Proline + NADP+ <=> (S)-1-Pyrroline-5-carboxylate + NADPH + H+ (R01251, EC 1.5.1.2). Catalysed by pyrroline-5-carboxylate reductase: CVO_05890.

[Reaction sequence 2]
Step 1: L-Proline => (S)-1-Pyrroline-5-carboxylate. L-Proline + Quinone <=> (S)-1-Pyrroline-5-carboxylate + Hydroquinone (R01253, EC 1.5.5.2). Catalysed by RHH-type transcriptional regulator, proline utilization regulon repressor / proline dehydrogenase / delta 1-pyrroline-5-carboxylate dehydrogenase: CVO_02400.
Step 2: (S)-1-Pyrroline-5-carboxylate <=> L-Glutamate 5-semialdehyde. L-Glutamate 5-semialdehyde <=> (S)-1-Pyrroline-5-carboxylate + H2O (R03314). Non-enzymatic.
Step 3: L-Glutamate 5-semialdehyde => L-Glutamate. L-Glutamate 5-semialdehyde + NADP+ + H2O <=> L-Glutamate + NADPH + H+ (R13148, EC 1.2.1.88). Catalysed by RHH-type transcriptional regulator, proline utilization regulon repressor / proline dehydrogenase / delta 1-pyrroline-5-carboxylate dehydrogenase: CVO_02400.

[Reaction sequence 3 (genes listed for only part of it)]
Step 1: L-Arginine => Agmatine. L-Arginine <=> Agmatine + CO2 (R00566, EC 4.1.1.19). Catalysed by arginine decarboxylase: CVO_04770.
Step 2: Agmatine => Putrescine. Reaction R01157. No gene is listed for this step.
Step 3: New starting compound: S-Adenosyl-L-methionine => S-Adenosylmethioninamine. Reaction R00178. No gene is listed for this step.
Step 4: S-Adenosylmethioninamine + Putrescine => Spermidine. S-Adenosylmethioninamine + Putrescine <=> 5'-Methylthioadenosine + Spermidine (R01920, EC 2.5.1.16). Catalysed by spermidine synthase: CVO_00035.

[Further reactions]
- (S)-1-Pyrroline-5-carboxylate <=> L-Proline. L-Proline + NAD+ <=> (S)-1-Pyrroline-5-carboxylate + NADH + H+ (R01248, EC 1.5.1.2). Catalysed by pyrroline-5-carboxylate reductase: CVO_05890.
- Agmatine => N-Carbamoylputrescine. Agmatine + H2O <=> N-Carbamoylputrescine + Ammonia (R01416, EC 3.5.3.12). Catalysed by agmatine deiminase: CVO_07850.
- N-Carbamoylputrescine => Putrescine. N-Carbamoylputrescine + H2O <=> Putrescine + CO2 + Ammonia (R01152, EC 3.5.1.53). Catalysed by N-carbamoylputrescine amidase: aguB (CVO_01050).
- Agmatine => N1-[(S)-3-amino-3-carboxypropyl]agmatine. N1-[(S)-3-amino-3-carboxypropyl]agmatine + NADP+ + H2O <=> Agmatine + L-Aspartate 4-semialdehyde + NADPH + H+ (R13291, EC 1.5.1.55). Catalysed by carboxyaminopropylagmatine dehydrogenase: CVO_05010.
- N1-[(S)-3-amino-3-carboxypropyl]agmatine => N1-(3-Aminopropyl)agmatine. N1-[(S)-3-amino-3-carboxypropyl]agmatine <=> N1-(3-Aminopropyl)agmatine + CO2 (R13284, EC 4.1.1.127). Catalysed by carboxyaminopropylagmatine decarboxylase: nspC (CVO_05005).
- L-Glutamate 5-semialdehyde => L-Glutamate. L-Glutamate 5-semialdehyde + NAD+ + H2O <=> L-Glutamate + NADH + H+ (R00245, EC 1.2.1.88). Catalysed by RHH-type transcriptional regulator, proline utilization regulon repressor / proline dehydrogenase / delta 1-pyrroline-5-carboxylate dehydrogenase: CVO_02400.
- (S)-1-Pyrroline-5-carboxylate => L-Glutamate. (S)-1-Pyrroline-5-carboxylate + NAD+ + 2 H2O <=> L-Glutamate + NADH + H+ (R00707, EC 1.2.1.88). Catalysed by RHH-type transcriptional regulator, proline utilization regulon repressor / proline dehydrogenase / delta 1-pyrroline-5-carboxylate dehydrogenase: CVO_02400.
- L-1-Pyrroline-3-hydroxy-5-carboxylate => Hydroxyproline. Hydroxyproline + NAD+ <=> L-1-Pyrroline-3-hydroxy-5-carboxylate + NADH + H+ (R03291, EC 1.5.1.2). Catalysed by pyrroline-5-carboxylate reductase: CVO_05890.
- L-1-Pyrroline-3-hydroxy-5-carboxylate => Hydroxyproline. Hydroxyproline + NADP+ <=> L-1-Pyrroline-3-hydroxy-5-carboxylate + NADPH + H+ (R03293, EC 1.5.1.2). Catalysed by pyrroline-5-carboxylate reductase: CVO_05890.
- L-4-Hydroxyglutamate semialdehyde => L-erythro-4-Hydroxyglutamate. L-erythro-4-Hydroxyglutamate + NADH + H+ <=> L-4-Hydroxyglutamate semialdehyde + NAD+ + H2O (R05051, EC 1.2.1.88). Catalysed by RHH-type transcriptional regulator, proline utilization regulon repressor / proline dehydrogenase / delta 1-pyrroline-5-carboxylate dehydrogenase: CVO_02400.
- L-erythro-4-Hydroxyglutamate => (4R)-4-Hydroxy-2-oxoglutarate. L-erythro-4-Hydroxyglutamate + 2-Oxoglutarate <=> (4R)-4-Hydroxy-2-oxoglutarate + L-Glutamate (R05052, EC 2.6.1.1). Catalysed by aspartate aminotransferase: CVO_04780.
- L-1-Pyrroline-3-hydroxy-5-carboxylate => L-erythro-4-Hydroxyglutamate. L-1-Pyrroline-3-hydroxy-5-carboxylate + NAD+ + 2 H2O <=> L-erythro-4-Hydroxyglutamate + NADH + H+ (R04444, EC 1.2.1.88). Catalysed by RHH-type transcriptional regulator, proline utilization regulon repressor / proline dehydrogenase / delta 1-pyrroline-5-carboxylate dehydrogenase: CVO_02400.
- L-1-Pyrroline-3-hydroxy-5-carboxylate => L-erythro-4-Hydroxyglutamate. L-1-Pyrroline-3-hydroxy-5-carboxylate + NADP+ + 2 H2O <=> L-erythro-4-Hydroxyglutamate + NADPH + H+ (R04445, EC 1.2.1.88). Catalysed by RHH-type transcriptional regulator, proline utilization regulon repressor / proline dehydrogenase / delta 1-pyrroline-5-carboxylate dehydrogenase: CVO_02400.

This pathway is Arginine and proline metabolism - Sulfurimonas sp. CVO.
KEGG pathway sulc00330
Class: Metabolism > Amino acid metabolism

[Modules complete in this genome]
- Proline biosynthesis, glutamate => proline (M00015)
- Proline degradation, proline => glutamate (M00970)
